Upstream protein: Shc1
Organism: Mus musculus (translated from human by orthology)
Modification: phosphorylation
Evidence: text mining, prediction, high-throughput screens or automatic expansion of pathway diagrams; not curated as such by hand; the effect may be indirect
Protein name: SHC-transforming protein 1

Proteins and sites reported downstream:
Shc1: Tyr194 [Reactome]; Tyr195 [Reactome]; Tyr239 [Reactome]; Tyr240 [Reactome]; Tyr268 [Reactome]; Tyr313 [Reactome]; Tyr349 [Reactome]; Tyr350 [Reactome]; Tyr423 [Reactome]
Stat3: Ser727 [REACH; PMID 31398350]